2-deoxy-D-ribose 1-phosphate degradation in Draconibacterium halophilum

Class: Carbohydrate degradation. Proteins placed by automatic annotation (unreviewed entries).

Sub-pathway: D-glyceraldehyde 3-phosphate and acetaldehyde from 2-deoxy-alpha-D-ribose 1-phosphate
Step 2 of 2: deoxyribose-phosphate aldolase (EC 4.1.2.4). Genes: deoC (G0Q07_11695, A0A6C0RCW7), deoC (G0Q07_16750, A0A6C0RGT1)
  2-deoxy-D-ribose 5-phosphate = D-glyceraldehyde 3-phosphate + acetaldehyde [RHEA:12821]
